One subsystem of Gut microbiome atlas model msp_0542, a genome-scale metabolic model of [Clostridiaceae] bacterium CIM:MAG 755 / [Clostridium] sp. CAG:230 (metagenomic species pangenome msp_0542): 7 reactions.
The model file names no subsystems; reactions are grouped by the subsystem or pathway that their identifiers have in BiGG, VMH, KEGG or MetaCyc, so a group may be only a fragment of its pathway.

1. L-Asparagine hydro-lyase, EC 4.2.1.65
   L-Asparagine → H2O + L-3-Cyanoalanine  (cytosol)

2. 3-Cyano-L-alanine aminohydrolase, EC 3.5.5.4
   2 H2O + L-3-Cyanoalanine ⇌ NH3 + L-Aspartate  (cytosol)

3. gamma-Amino-gamma-cyanobutanoate aminohydrolase, EC 3.5.5.1
   NH3 + L-Glutamate → 2 H2O + H+ + 4-Amino-4-cyanobutanoic acid  (cytosol)

4. amygdalin beta-glucosidase, EC 3.2.1.117
   H2O + (R)-Amygdalin → D-Glucose + (R)-Prunasin  (cytosol)

5. (R)-Prunasin beta-D-glucohydrolase, EC 3.2.1.118
   H2O + (R)-Prunasin → D-Glucose + Mandelonitrile  (cytosol)

6. alpha-Aminopropiononitrile aminohydrolase, EC 3.5.5.1
   NH3 + Alanine → 2 H2O + H+ + alpha-Aminopropiononitrile  (cytosol)

7. nitrilase, EC 3.5.5.1
   NH3 + L-Alanine → 2 H2O + H+ + alpha-Aminopropiononitrile  (cytosol)

Subsystem: Cyanoamino acid metabolism